# Chromatin organisation > histone chaperone activities > FACT histone chaperone complex

Organism: Allium sativum
Source: MapMan bin assignment (PLAZA 5.0)

Chromatin organisation > histone chaperone activities > FACT histone chaperone complex > component SPT16 (6):
Asa0G00501, Asa0G00502, Asa5G01646, Asa5G01647, Asa5G05487, Asa6G05699

Chromatin organisation > histone chaperone activities > FACT histone chaperone complex > component SSRP (5):
Asa4G04715, Asa2G01234, Asa4G05158, Asa4G05192, Asa5G01928

Identifier: 12.2.2
Parent bin: Chromatin organisation > histone chaperone activities
Child terms with annotated genes: Chromatin organisation > histone chaperone activities > FACT histone chaperone complex > component SPT16 (6); Chromatin organisation > histone chaperone activities > FACT histone chaperone complex > component SSRP (5)
